A KEGG organism pathway
Organism: Panulirus ornatus (ornate spiny lobster) (Eukaryotes > Animals > other Arthropods > Crustaceans)
Genes are placed on KEGG's reference pathway by orthology. The organism may not use every step.
Only part of this genome's gene assignments is listed here.

Interactions and regulation (reference wiring, genes placed by orthology)
* Key: -> activation, -| inhibition, => induced expression, =| repressed expression, --- binding, -+- dissociation, ..> indirect effect, -/- lost interaction, ... state change.
* 139752115 [PEX1] is linked to Pex6 (relation type not given)
* Pex13 is linked to 139747007 [PEX14] (relation type not given)
* 139755158 [PEX5] is linked to 139747007 [PEX14] (relation type not given)

Genes
* 139751998: isocitrate dehydrogenase [K00031; EC 1.1.1.42]
* Idh (139764650): isocitrate dehydrogenase [K00031; EC 1.1.1.42]
* ry (139754528): xanthine dehydrogenase/oxidase [K00106; EC 1.17.1.4, 1.17.3.2]
* 139757464: xanthine dehydrogenase/oxidase-like [K00106; EC 1.17.1.4, 1.17.3.2]
* Acox3 (139749649): acyl-CoA oxidase [K00232; EC 1.3.3.6]
* 139759782: acyl-CoA oxidase [K00232; EC 1.3.3.6]
* ACOX1 (139759956): acyl-CoA oxidase [K00232; EC 1.3.3.6]
* Daao1 (139749406): D-aspartate oxidase [K00272; EC 1.4.3.1]
* Daao2 (139766518): D-amino-acid oxidase [K00273; EC 1.4.3.3]
* 139749194: phytanoyl-CoA hydroxylase [K00477; EC 1.14.11.18]
* 139766340: carnitine O-acetyltransferase [K00624; EC 2.3.1.7]
* Gnpat (139765955): glyceronephosphate O-acyltransferase [K00649; EC 2.3.1.42]
* Agps (139751836): alkyldihydroxyacetonephosphate synthase [K00803; EC 2.5.1.26]
* 139754143: alanine-glyoxylate transaminase / serine-glyoxylate transaminase / serine-pyruvate transaminase [K00830; EC 2.6.1.44, 2.6.1.45, 2.6.1.51]
* 139766305: malonyl-CoA decarboxylase [K01578; EC 4.1.1.9]
* Hmgcl (139749854): hydroxymethylglutaryl-CoA lyase [K01640; EC 4.1.3.4]
* Amacr (139750171): alpha-methylacyl-CoA racemase [K01796; EC 5.1.99.4]
* 139749778: uncharacterized protein isoform X1 [K01897; EC 6.2.1.3]
* 139765160: long-chain-fatty-acid--CoA ligase 1 isoform X1 [K01897; EC 6.2.1.3]
* 139760360: NAD+ diphosphatase [K03426; EC 3.6.1.22]
* Cat (139747148): catalase [K03781; EC 1.11.1.6]
* 139767274: ATP-binding cassette, subfamily D (ALD), member 2 [K05676; EC 7.6.2.4]
* Abcd3 (139761921): ATP-binding cassette, subfamily D (ALD), member 3 [K05677; EC 7.6.2.4]
* 139760613: ATP-binding cassette, subfamily D (ALD), member 4 [K05678; EC 7.6.2.8]
* CROT (139754604): carnitine O-octanoyltransferase [K05940; EC 2.3.1.137]
* Pex2 (139766318): peroxin-2 [K06664; EC 2.3.2.27, 2.3.2.36]
* 139748691: peroxisomal trans-2-enoyl-CoA reductase [K07753; EC 1.3.1.38]
* 139763461: sterol carrier protein 2 [K08764; EC 2.3.1.176]
* 139764400: dehydrogenase/reductase SDR family member 4 [K11147; EC 1.1.-.-]
* Prx5 (139756719): peroxiredoxin 5 [K11187; EC 1.11.1.24]
* Hao (139752142): (S)-2-hydroxy-acid oxidase [K11517; EC 1.1.3.15]
* 139756546: 2-hydroxyacyl-CoA lyase [K12261; EC 4.1.2.63]
* Mfe2 (139760642): (3R)-3-hydroxyacyl-CoA dehydrogenase / 3a,7a,12a-trihydroxy-5b-cholest-24-enoyl-CoA hydratase / enoyl-CoA hydratase 2 [K12405; EC 1.1.1.-, 4.2.1.107, 4.2.1.119]
* Pmvk (139753392): phosphomevalonate kinase [K13273; EC 2.7.4.2]
* 139747951: peroxiredoxin 1 [K13279; EC 1.11.1.24]
* 139763082: glutathione S-transferase kappa 1 [K13299; EC 2.5.1.18]
* Pex16 (139754615): peroxin-16 [K13335]
* Pex3 (139762539): peroxin-3 [K13336]
* Pex19 (139748329): peroxin-19 [K13337]
* 139752115: peroxin-1 [K13338; EC 3.6.4.-]
* Pex6 (139755951): peroxin-6 [K13339; EC 3.6.4.-]
* 139755158: peroxin-5 [K13342]
* 139747007: peroxisomal membrane protein PEX14-like [K13343]
* Pex13 (139745980): peroxin-13 [K13344]
* Pex12 (139756805): peroxin-12 [K13345]
* 139746226: peroxisomal membrane protein 2 [K13347]
* Pex11ab (139751912): peroxin-11B [K13352]
* 139746919: peroxin-11C [K13353]
* 139757454: acyl-coenzyme A diphosphatase NUDT19, mitochondrial [K13355; EC 3.6.1.77]

Name of this pathway: Peroxisome - Panulirus ornatus (ornate spiny lobster)
KEGG pathway porn04146
Class: Cellular Processes > Transport and catabolism

Peroxisomes are essential organelles that play a key role in redox signalling and lipid homeostasis. They contribute to many crucial metabolic processes such as fatty acid oxidation, biosynthesis of ether lipids and free radical detoxification. The biogenesis of peroxisomes starts with the early peroxins PEX3, PEX16 and PEX19 and proceeds via several steps. The import of membrane proteins into peroxisomes needs PEX19 for recognition, targeting and insertion via docking at PEX3. Matrix proteins in the cytosol are recognized by peroxisomal targeting signals (PTS) and transported to the docking complex at the peroxisomal membrane. Peroxisomes' deficiencies lead to severe and often fatal inherited peroxisomal disorders (PD). PDs are usually classified in two groups. The first group is disorders of peroxisome biogenesis which include Zellweger syndrome, and the second group is single peroxisomal enzyme deficiencies.
